Organism: Fusarium graminearum PH-1. Proteins placed by automatic annotation (unreviewed entries).

Sub-pathway: L-homocysteine from S-adenosyl-L-homocysteine
Step 1 of 1: adenosylhomocysteinase (EC 3.13.2.1). Genes: FGRAMPH1_01T18335 (A0A0E0SID1)
  S-adenosyl-L-homocysteine + H2O = L-homocysteine + adenosine [RHEA:21708]

Pathway: L-homocysteine biosynthesis (amino-acid biosynthesis) in Fusarium graminearum PH-1.
